Organism: Jonesia denitrificans DSM 20603. Proteins placed by automatic annotation (unreviewed entries).

Member: glucosamine-1-phosphate N-acetyltransferase (EC 2.3.1.157); UDP-N-acetylglucosamine diphosphorylase (EC 2.7.7.23). Genes: glmU (Jden_1943, C7R025)
  alpha-D-glucosamine 1-phosphate + acetyl-CoA = N-acetyl-alpha-D-glucosamine 1-phosphate + CoA + H(+) [RHEA:13725]
  N-acetyl-alpha-D-glucosamine 1-phosphate + UTP + H(+) = UDP-N-acetyl-alpha-D-glucosamine + diphosphate [RHEA:13509]

Pathway: LPS lipid A biosynthesis (bacterial outer membrane biogenesis) in Jonesia denitrificans DSM 20603.
